MapMan bin: Protein biosynthesis > organelle machinery > plastidial ribosome > small ribosomal subunit proteome
Species: Malus domestica
Database: MapMan bin assignment (PLAZA 5.0)
Identifier: 17.7.2.2
Parent bin: Protein biosynthesis > organelle machinery > plastidial ribosome
Child terms with annotated genes: Protein biosynthesis > organelle machinery > plastidial ribosome > small ribosomal subunit proteome > component psRPS1 (2); Protein biosynthesis > organelle machinery > plastidial ribosome > small ribosomal subunit proteome > component psRPS10 (2); Protein biosynthesis > organelle machinery > plastidial ribosome > small ribosomal subunit proteome > component psRPS13 or mtRPS13 (3); Protein biosynthesis > organelle machinery > plastidial ribosome > small ribosomal subunit proteome > component psRPS15 (5); Protein biosynthesis > organelle machinery > plastidial ribosome > small ribosomal subunit proteome > component psRPS17 (1); Protein biosynthesis > organelle machinery > plastidial ribosome > small ribosomal subunit proteome > component psRPS20 (4); Protein biosynthesis > organelle machinery > plastidial ribosome > small ribosomal subunit proteome > component psRPS21 or mtRPS21 (2); Protein biosynthesis > organelle machinery > plastidial ribosome > small ribosomal subunit proteome > component psPSRP2 (2); Protein biosynthesis > organelle machinery > plastidial ribosome > small ribosomal subunit proteome > component psPSRP3 (3); Protein biosynthesis > organelle machinery > plastidial ribosome > small ribosomal subunit proteome > component psPSRP4 (2); Protein biosynthesis > organelle machinery > plastidial ribosome > small ribosomal subunit proteome > component psRPS5 (2); Protein biosynthesis > organelle machinery > plastidial ribosome > small ribosomal subunit proteome > component psRPS6 (2); Protein biosynthesis > organelle machinery > plastidial ribosome > small ribosomal subunit proteome > component psRPS9 (2)

Protein biosynthesis > organelle machinery > plastidial ribosome > small ribosomal subunit proteome > component psRPS1 (2):
MD13G1147900 MD16G1147700

Protein biosynthesis > organelle machinery > plastidial ribosome > small ribosomal subunit proteome > component psRPS10 (2):
MD03G1187000 MD11G1202000

Protein biosynthesis > organelle machinery > plastidial ribosome > small ribosomal subunit proteome > component psRPS13 or mtRPS13 (3):
- MD05G1042800
- MD10G1050100
- MD10G1050000

Protein biosynthesis > organelle machinery > plastidial ribosome > small ribosomal subunit proteome > component psRPS15 (5):
MD08G1073600 MD09G1289300 MD12G1237700 MD12G1214000 MD12G1021800

Protein biosynthesis > organelle machinery > plastidial ribosome > small ribosomal subunit proteome > component psRPS17 (1):
- MD17G1191100

Protein biosynthesis > organelle machinery > plastidial ribosome > small ribosomal subunit proteome > component psRPS20 (4):
MD03G1232600, MD09G1245900, MD11G1253300, MD16G1275000

Protein biosynthesis > organelle machinery > plastidial ribosome > small ribosomal subunit proteome > component psRPS21 or mtRPS21 (2):
MD09G1012000, MD17G1012600

Protein biosynthesis > organelle machinery > plastidial ribosome > small ribosomal subunit proteome > component psPSRP2 (2):
- MD02G1316800
- MD07G1005200

Protein biosynthesis > organelle machinery > plastidial ribosome > small ribosomal subunit proteome > component psPSRP3 (3):
MD09G1087300 MD17G1075600 MD17G1076100

Protein biosynthesis > organelle machinery > plastidial ribosome > small ribosomal subunit proteome > component psPSRP4 (2):
MD04G1149600, MD12G1164000

Protein biosynthesis > organelle machinery > plastidial ribosome > small ribosomal subunit proteome > component psRPS5 (2):
MD00G1115700, MD10G1292500

Protein biosynthesis > organelle machinery > plastidial ribosome > small ribosomal subunit proteome > component psRPS6 (2):
MD14G1132700, MD06G1111400

Protein biosynthesis > organelle machinery > plastidial ribosome > small ribosomal subunit proteome > component psRPS9 (2):
MD09G1065100, MD17G1058000
